Histidine metabolism in Methylobacillus glycogenes JCM 2850
Subsystem of EMBL GEMs Methylobacillus glycogenes JCM 2850, a genome-scale metabolic model of Methylobacillus glycogenes JCM 2850. It holds 9 reactions and 13 genes.
The model file names no subsystems; reactions are grouped by the subsystem or pathway that their identifiers have in BiGG, VMH, KEGG or MetaCyc, so a group may be only a fragment of its pathway.

reaction | equation | compartment | EC | gene rule | PMID
PRPPS: Phosphoribosylpyrophosphate synthetase | ATP + Alpha-D-Ribose 5-phosphate <=> AMP + H+ + 5-Phospho-alpha-D-ribose 1-diphosphate | cytosol | 2.7.6.1 | WP_036265756.1 | -
ATPPRT: ATP phosphoribosyltransferase | ATP + 5-Phospho-alpha-D-ribose 1-diphosphate => Diphosphate + 1-(5-Phosphoribosyl)-ATP | cytosol | 2.4.2.17 | WP_025871638.1 | -
PRATPP: Phosphoribosyl-ATP pyrophosphatase | H2O + 1-(5-Phosphoribosyl)-ATP => H+ + Diphosphate + 1-(5-Phosphoribosyl)-AMP | cytosol | 3.6.1.31 | WP_025871652.1 | -
PRAMPC: Phosphoribosyl-AMP cyclohydrolase | H2O + 1-(5-Phosphoribosyl)-AMP => 1-(5-Phosphoribosyl)-5-[(5-phosphoribosylamino)methylideneamino]imidazole-4-carboxamide | cytosol | 3.5.4.19 | WP_025871650.1 | -
PRMICI: 1-(5-phosphoribosyl)-5-[(5-phosphoribosylamino)methylideneamino)imidazole-4-carboxamide isomerase | 1-(5-Phosphoribosyl)-5-[(5-phosphoribosylamino)methylideneamino]imidazole-4-carboxamide <=> 5-[(5-phospho-1-deoxyribulos-1-ylamino)methylideneamino]-1-(5-phosphoribosyl)imidazole-4-carboxamide | cytosol | 5.3.1.16 | WP_025869628.1 or WP_025871646.1 | -
IG3PS: Imidazole-glycerol-3-phosphate synthase | L-Glutamine + 5-[(5-phospho-1-deoxyribulos-1-ylamino)methylideneamino]-1-(5-phosphoribosyl)imidazole-4-carboxamide => 5-Amino-1-(5-Phospho-D-ribosyl)imidazole-4-carboxamide + D-erythro-1-(Imidazol-4-yl)glycerol 3-phosphate + L-Glutamate + H+ | cytosol | 4.1.3.- | WP_025872165.1 or (WP_025871644.1 and WP_025871648.1) or (WP_025872165.1 and WP_025872167.1) | -
HSTPT: Histidinol-phosphate transaminase | L-Glutamate + 3-(Imidazol-4-yl)-2-oxopropyl phosphate => 2-Oxoglutarate + L-Histidinol phosphate | cytosol | 2.6.1.9 | WP_025871642.1 | -
HISTP: Histidinol-phosphatase | H2O + L-Histidinol phosphate => L-Histidinol + Phosphate | cytosol | 3.1.3.15 | WP_025870876.1 | -
HISTD: Histidinol dehydrogenase | H2O + L-Histidinol + 2 NAD+ => 3 H+ + L-Histidine + 2 NADH | cytosol | 1.1.1.23 | WP_025871640.1 | -

Genes: WP_025871638.1, WP_025871640.1, WP_025870876.1, WP_025871642.1, WP_025872165.1, WP_025871644.1, WP_025871648.1, WP_025872167.1, WP_025871650.1, WP_025871652.1, WP_025869628.1, WP_025871646.1, WP_036265756.1